Predicted complex AP4M1-CLEC4G-TEPSIN
Organism: Homo sapiens
Complex Portal accession: CPX-17070

Components:
AP4M1 (AP-4 complex subunit mu-1, UniProt O00189)
CLEC4G (C-type lectin domain family 4 member G, UniProt Q6UXB4)
TEPSIN (AP-4 complex accessory subunit Tepsin, UniProt Q96N21)

hu.MAP: huMAP3_08005.1
Evidence: machine learning method evidence used in automatic assertion (ECO:0008004)